Pathway: Lipoic acid metabolism - Aspergillus fumigatus
KEGG pathway afm00785
Organism: Aspergillus fumigatus (Eukaryotes > Fungi > Ascomycetes > Eurotiomycetes)
Derived from the reference map by orthology, which does not show that the pathway is active here.
Class: Metabolism > Metabolism of cofactors and vitamins

Pyruvate oxidation, pyruvate => acetyl-CoA (module M00307, complete in this genome)
(1) Pyruvate + Thiamin diphosphate => 2-(alpha-Hydroxyethyl)thiamine diphosphate. Pyruvate + Thiamin diphosphate <=> 2-(alpha-Hydroxyethyl)thiamine diphosphate + CO2 (R00014, EC 1.2.4.1). Catalysed by pyruvate dehydrogenase E1 component subunit alpha: AFUA_1G06960, AFUA_2G04870; pyruvate dehydrogenase E1 component subunit beta: AFUA_3G04170.
(2) 2-(alpha-Hydroxyethyl)thiamine diphosphate + Enzyme N6-(lipoyl)lysine <=> [Dihydrolipoyllysine-residue acetyltransferase] S-acetyldihydrolipoyllysine + Thiamin diphosphate (R03270, EC 1.2.4.1). Catalysed by pyruvate dehydrogenase E1 component subunit alpha: AFUA_1G06960, AFUA_2G04870; pyruvate dehydrogenase E1 component subunit beta: AFUA_3G04170.
(3) [Dihydrolipoyllysine-residue acetyltransferase] S-acetyldihydrolipoyllysine => Acetyl-CoA + Enzyme N6-(dihydrolipoyl)lysine. Acetyl-CoA + Enzyme N6-(dihydrolipoyl)lysine <=> CoA + [Dihydrolipoyllysine-residue acetyltransferase] S-acetyldihydrolipoyllysine (R02569, EC 2.3.1.12). Catalysed by pyruvate dehydrogenase E2 component (dihydrolipoyllysine-residue acetyltransferase): AFUA_7G05720.
* Alternative to steps 1-3: Pyruvate => Acetyl-CoA. Pyruvate + CoA + NAD+ <=> Acetyl-CoA + CO2 + NADH + H+ (R00209, EC 1.2.1.104). Catalysed by pyruvate dehydrogenase E1 component subunit alpha: AFUA_1G06960, AFUA_2G04870; pyruvate dehydrogenase E1 component subunit beta: AFUA_3G04170; dihydrolipoyl dehydrogenase: AFUA_2G02100; pyruvate dehydrogenase E2 component (dihydrolipoyllysine-residue acetyltransferase): AFUA_7G05720.
(4) Enzyme N6-(dihydrolipoyl)lysine <=> Enzyme N6-(lipoyl)lysine. Enzyme N6-(dihydrolipoyl)lysine + NAD+ <=> Enzyme N6-(lipoyl)lysine + NADH + H+ (R07618, EC 1.8.1.4). Catalysed by dihydrolipoyl dehydrogenase: AFUA_2G02100.

Glycine cleavage system (module M00621, complete in this genome)
(1) Glycine + Lipoylprotein <=> [Protein]-S8-aminomethyldihydrolipoyllysine + CO2 (R03425, EC 1.4.4.2). Catalysed by glycine cleavage system P protein (glycine dehydrogenase): AFUA_4G03760.
(2) [Protein]-S8-aminomethyldihydrolipoyllysine + Tetrahydrofolate <=> Dihydrolipoylprotein + 5,10-Methylenetetrahydrofolate + Ammonia (R04125, EC 2.1.2.10). Catalysed by glycine cleavage system T protein (aminomethyltransferase): AFUA_1G10780.
(3) Dihydrolipoylprotein <=> Lipoylprotein. Dihydrolipoylprotein + NAD+ <=> Lipoylprotein + NADH + H+ (R03815, EC 1.8.1.4). Catalysed by dihydrolipoyl dehydrogenase: AFUA_2G02100.
(4) From the substrate of step 2: Glycine + Tetrahydrofolate => Ammonia + 5,10-Methylenetetrahydrofolate. Glycine + Tetrahydrofolate + NAD+ <=> 5,10-Methylenetetrahydrofolate + Ammonia + CO2 + NADH + H+ (R01221, EC 1.4.1.27). Catalysed by glycine cleavage system P protein (glycine dehydrogenase): AFUA_4G03760; dihydrolipoyl dehydrogenase: AFUA_2G02100; glycine cleavage system T protein (aminomethyltransferase): AFUA_1G10780; glycine cleavage system H protein: AFUA_1G12070.

Lipoic acid biosynthesis, eukaryotes, octanoyl-ACP => dihydrolipoyl-H (module M00882, complete in this genome)
(1) Octanoyl-[acp] => [Glycine cleavage system H]-N6-octanoyl-L-lysine. Octanoyl-[acp] + Glycine cleavage system H <=> [Glycine cleavage system H]-N6-octanoyl-L-lysine + Acyl-carrier protein (R12428, EC 2.3.1.181). Catalysed by lipoyl(octanoyl) transferase 2: AFUA_3G06680.
(2) [Glycine cleavage system H]-N6-octanoyl-L-lysine => Dihydrolipoylprotein. [Glycine cleavage system H]-N6-octanoyl-L-lysine + [Fe-S] cluster scaffold protein carrying a [4Fe-4S]2+ cluster + 2 S-Adenosyl-L-methionine + 2 Reduced [2Fe-2S] ferredoxin + 8 H+ <=> Dihydrolipoylprotein + [Fe-S] cluster scaffold protein + 2 Hydrogen sulfide + 4 Fe2+ + 2 L-Methionine + 2 5'-Deoxyadenosine + 2 Oxidized [2Fe-2S] ferredoxin (R12424, EC 2.8.1.8). Catalysed by lipoyl synthase: AFUA_3G06560.

Further reactions
* [Lipoyl-carrier protein E2]-N6-octanoyl-L-lysine => Enzyme N6-(dihydrolipoyl)lysine. [Lipoyl-carrier protein E2]-N6-octanoyl-L-lysine + [Fe-S] cluster scaffold protein carrying a [4Fe-4S]2+ cluster + 2 S-Adenosyl-L-methionine + 2 Reduced [2Fe-2S] ferredoxin + 8 H+ <=> Enzyme N6-(dihydrolipoyl)lysine + [Fe-S] cluster scaffold protein + 2 Hydrogen sulfide + 4 Fe2+ + 2 L-Methionine + 2 5'-Deoxyadenosine + 2 Oxidized [2Fe-2S] ferredoxin (R12423, EC 2.8.1.8). Catalysed by lipoyl synthase: AFUA_3G06560.
* Links Enzyme N6-(dihydrolipoyl)lysine + 2-Methylpropanoyl-CoA and [Dihydrolipoyllysine-residue (2-methylpropanoyl)transferase] S-(2-methylpropanoyl)dihydrolipoyllysine. 2-Methylpropanoyl-CoA + Enzyme N6-(dihydrolipoyl)lysine <=> CoA + [Dihydrolipoyllysine-residue (2-methylpropanoyl)transferase] S-(2-methylpropanoyl)dihydrolipoyllysine (R02662, EC 2.3.1.168). Catalysed by 2-oxoisovalerate dehydrogenase E2 component (dihydrolipoyl transacylase): AFUA_1G00490, AFUA_4G12010.
* Links Enzyme N6-(dihydrolipoyl)lysine + (S)-2-Methylbutanoyl-CoA and [Dihydrolipoyllysine-residue (2-methylpropanoyl)transferase] S-(2-methylbutanoyl)dihydrolipoyllysine. (S)-2-Methylbutanoyl-CoA + Enzyme N6-(dihydrolipoyl)lysine <=> CoA + [Dihydrolipoyllysine-residue (2-methylpropanoyl)transferase] S-(2-methylbutanoyl)dihydrolipoyllysine (R03174, EC 2.3.1.168). Catalysed by 2-oxoisovalerate dehydrogenase E2 component (dihydrolipoyl transacylase): AFUA_1G00490, AFUA_4G12010.
* Links Enzyme N6-(dihydrolipoyl)lysine + 3-Methylbutanoyl-CoA and [Dihydrolipoyllysine-residue (2-methylpropanoyl)transferase] S-(3-methylbutanoyl)dihydrolipoyllysine. 3-Methylbutanoyl-CoA + Enzyme N6-(dihydrolipoyl)lysine <=> CoA + [Dihydrolipoyllysine-residue (2-methylpropanoyl)transferase] S-(3-methylbutanoyl)dihydrolipoyllysine (R04097, EC 2.3.1.168). Catalysed by 2-oxoisovalerate dehydrogenase E2 component (dihydrolipoyl transacylase): AFUA_1G00490, AFUA_4G12010.
* 2-Oxoglutarate + Thiamin diphosphate => 3-Carboxy-1-hydroxypropyl-ThPP. 2-Oxoglutarate + Thiamin diphosphate <=> 3-Carboxy-1-hydroxypropyl-ThPP + CO2 (R00621, EC 1.2.4.2). Catalysed by 2-oxoglutarate dehydrogenase E1 component: AFUA_4G11650.
* 3-Carboxy-1-hydroxypropyl-ThPP + Enzyme N6-(lipoyl)lysine <=> [Dihydrolipoyllysine-residue succinyltransferase] S-succinyldihydrolipoyllysine + Thiamin diphosphate (R03316, EC 1.2.4.2). Catalysed by 2-oxoglutarate dehydrogenase E1 component: AFUA_4G11650.
* Links Thiamin diphosphate + 3-Methyl-2-oxobutanoic acid and 2-Methyl-1-hydroxypropyl-ThPP. 3-Methyl-2-oxobutanoic acid + Thiamin diphosphate <=> 2-Methyl-1-hydroxypropyl-ThPP + CO2 (R07599, EC 1.2.4.4). Catalysed by 2-oxoisovalerate dehydrogenase E1 component subunit alpha: AFUA_6G08830; 2-oxoisovalerate dehydrogenase E1 component subunit beta: AFUA_3G01450.
* Links 2-Methyl-1-hydroxypropyl-ThPP + Enzyme N6-(lipoyl)lysine and Thiamin diphosphate + [Dihydrolipoyllysine-residue (2-methylpropanoyl)transferase] S-(2-methylpropanoyl)dihydrolipoyllysine. 2-Methyl-1-hydroxypropyl-ThPP + Enzyme N6-(lipoyl)lysine <=> [Dihydrolipoyllysine-residue (2-methylpropanoyl)transferase] S-(2-methylpropanoyl)dihydrolipoyllysine + Thiamin diphosphate (R07600, EC 1.2.4.4). Catalysed by 2-oxoisovalerate dehydrogenase E1 component subunit alpha: AFUA_6G08830; 2-oxoisovalerate dehydrogenase E1 component subunit beta: AFUA_3G01450.
* Links Thiamin diphosphate + 4-Methyl-2-oxopentanoate and 3-Methyl-1-hydroxybutyl-ThPP. 4-Methyl-2-oxopentanoate + Thiamin diphosphate <=> 3-Methyl-1-hydroxybutyl-ThPP + CO2 (R07601, EC 1.2.4.4). Catalysed by 2-oxoisovalerate dehydrogenase E1 component subunit alpha: AFUA_6G08830; 2-oxoisovalerate dehydrogenase E1 component subunit beta: AFUA_3G01450.
* Links 3-Methyl-1-hydroxybutyl-ThPP + Enzyme N6-(lipoyl)lysine and Thiamin diphosphate + [Dihydrolipoyllysine-residue (2-methylpropanoyl)transferase] S-(3-methylbutanoyl)dihydrolipoyllysine. 3-Methyl-1-hydroxybutyl-ThPP + Enzyme N6-(lipoyl)lysine <=> [Dihydrolipoyllysine-residue (2-methylpropanoyl)transferase] S-(3-methylbutanoyl)dihydrolipoyllysine + Thiamin diphosphate (R07602, EC 1.2.4.4). Catalysed by 2-oxoisovalerate dehydrogenase E1 component subunit alpha: AFUA_6G08830; 2-oxoisovalerate dehydrogenase E1 component subunit beta: AFUA_3G01450.
* Links Thiamin diphosphate + (S)-3-Methyl-2-oxopentanoic acid and 2-Methyl-1-hydroxybutyl-ThPP. (S)-3-Methyl-2-oxopentanoic acid + Thiamin diphosphate <=> 2-Methyl-1-hydroxybutyl-ThPP + CO2 (R07603, EC 1.2.4.4). Catalysed by 2-oxoisovalerate dehydrogenase E1 component subunit alpha: AFUA_6G08830; 2-oxoisovalerate dehydrogenase E1 component subunit beta: AFUA_3G01450.
* Links 2-Methyl-1-hydroxybutyl-ThPP + Enzyme N6-(lipoyl)lysine and Thiamin diphosphate + [Dihydrolipoyllysine-residue (2-methylpropanoyl)transferase] S-(2-methylbutanoyl)dihydrolipoyllysine. 2-Methyl-1-hydroxybutyl-ThPP + Enzyme N6-(lipoyl)lysine <=> [Dihydrolipoyllysine-residue (2-methylpropanoyl)transferase] S-(2-methylbutanoyl)dihydrolipoyllysine + Thiamin diphosphate (R07604, EC 1.2.4.4). Catalysed by 2-oxoisovalerate dehydrogenase E1 component subunit alpha: AFUA_6G08830; 2-oxoisovalerate dehydrogenase E1 component subunit beta: AFUA_3G01450.
* [Dihydrolipoyllysine-residue succinyltransferase] S-glutaryldihydrolipoyllysine => Enzyme N6-(dihydrolipoyl)lysine + Glutaryl-CoA. Glutaryl-CoA + Enzyme N6-(dihydrolipoyl)lysine <=> CoA + [Dihydrolipoyllysine-residue succinyltransferase] S-glutaryldihydrolipoyllysine (R02571, EC 2.3.1.61). Catalysed by 2-oxoglutarate dehydrogenase E2 component (dihydrolipoamide succinyltransferase): AFUA_3G05370.
* [Dihydrolipoyllysine-residue succinyltransferase] S-succinyldihydrolipoyllysine => Succinyl-CoA + Enzyme N6-(dihydrolipoyl)lysine. Succinyl-CoA + Enzyme N6-(dihydrolipoyl)lysine <=> CoA + [Dihydrolipoyllysine-residue succinyltransferase] S-succinyldihydrolipoyllysine (R02570, EC 2.3.1.61). Catalysed by 2-oxoglutarate dehydrogenase E2 component (dihydrolipoamide succinyltransferase): AFUA_3G05370.
* (R)-Lipoate => Lipoyl-AMP. ATP + (R)-Lipoate <=> Diphosphate + Lipoyl-AMP (R07770, EC 6.3.1.20). Catalysed by lipoate---protein ligase: AFUA_1G06950.
* Octanoic acid => [Lipoyl-carrier protein E2]-N6-octanoyl-L-lysine. ATP + Octanoic acid + Lipoyl-carrier protein E2 <=> [Lipoyl-carrier protein E2]-N6-octanoyl-L-lysine + AMP + Diphosphate (R12429, EC 6.3.1.20). Catalysed by lipoate---protein ligase: AFUA_1G06950.
* (R)-Lipoate => Lipoylprotein. ATP + (R)-Lipoate + Glycine cleavage system H <=> Lipoylprotein + AMP + Diphosphate (R12433, EC 6.3.1.20). Catalysed by lipoate---protein ligase: AFUA_1G06950.
* Dihydrolipoate => Dihydrolipoyl-AMP. ATP + Dihydrolipoate <=> Dihydrolipoyl-AMP + Diphosphate (R12434). Catalysed by lipoate---protein ligase: AFUA_1G06950.
* (R)-Lipoate => Enzyme N6-(lipoyl)lysine. ATP + (R)-Lipoate + Lipoyl-carrier protein E2 <=> Enzyme N6-(lipoyl)lysine + AMP + Diphosphate (R12449, EC 6.3.1.20). Catalysed by lipoate---protein ligase: AFUA_1G06950.

Compounds on the reference map, across all species
CO2; Ammonia; Pyruvate; Acetyl-CoA; 2-Oxoglutarate; Glycine; Thiamin diphosphate; Succinyl-CoA; Tetrahydrofolate; 3-Methyl-2-oxobutanoic acid; 5,10-Methylenetetrahydrofolate; 4-Methyl-2-oxopentanoate; 2-Oxoadipate; Glutaryl-CoA; 2-Methylpropanoyl-CoA; (S)-3-Methyl-2-oxopentanoic acid; [Protein]-S8-aminomethyldihydrolipoyllysine; Octanoyl-CoA; Lipoylprotein; Dihydrolipoate; 3-Methylbutanoyl-CoA; Dihydrolipoylprotein; 2-(alpha-Hydroxyethyl)thiamine diphosphate; 3-Carboxy-1-hydroxypropyl-ThPP; Octanoyl-[acp]; [Dihydrolipoyllysine-residue succinyltransferase] S-glutaryldihydrolipoyllysine; Octanoic acid; Enzyme N6-(lipoyl)lysine; Enzyme N6-(dihydrolipoyl)lysine; 3-Methyl-1-hydroxybutyl-ThPP; [Dihydrolipoyllysine-residue (2-methylpropanoyl)transferase] S-(3-methylbutanoyl)dihydrolipoyllysine; 2-Methyl-1-hydroxypropyl-ThPP; [Dihydrolipoyllysine-residue (2-methylpropanoyl)transferase] S-(2-methylpropanoyl)dihydrolipoyllysine; 2-Methyl-1-hydroxybutyl-ThPP; [Dihydrolipoyllysine-residue (2-methylpropanoyl)transferase] S-(2-methylbutanoyl)dihydrolipoyllysine; (S)-2-Methylbutanoyl-CoA; Lipoyl-AMP; (R)-Lipoate; [Dihydrolipoyllysine-residue succinyltransferase] S-succinyldihydrolipoyllysine; [Dihydrolipoyllysine-residue acetyltransferase] S-acetyldihydrolipoyllysine; [Glycine cleavage system H]-N6-octanoyl-L-lysine; [Lipoyl-carrier protein E2]-N6-octanoyl-L-lysine; Dihydrolipoyl-AMP; 4-Carboxy-1-hydroxybutyryl-ThPP

Modules complete in this genome
* Glycine cleavage system (M00621)
* Pyruvate oxidation, pyruvate => acetyl-CoA (M00307)
* Lipoic acid biosynthesis, eukaryotes, octanoyl-ACP => dihydrolipoyl-H (M00882)

Related pathways
* Citrate cycle (TCA cycle); Fatty acid biosynthesis; Glycine, serine and threonine metabolism; Valine, leucine and isoleucine degradation; Lysine degradation; Pyruvate metabolism
